Carbohydrate digestion and absorption - Crocuta crocuta (spotted hyena)
KEGG pathway ccru04973
Organism: Crocuta crocuta (spotted hyena) (Eukaryotes > Animals > Mammals > Carnivora)
Derived from the reference map by orthology, which does not show that the pathway is active here.
Only part of this genome's gene assignments is listed here.
Class: Organismal Systems > Digestive system

Interactions and regulation (reference wiring, genes placed by orthology)
D-Fructose activates PIK3R3 group (PIK3R3, PIK3R1, PIK3R2, PIK3CB, PIK3CD, PIK3CA).
PIK3R3 group activates Phosphatidylinositol-3,4,5-trisphosphate.
Phosphatidylinositol-3,4,5-trisphosphate activates AKT3/AKT2/AKT1.
AKT3/AKT2/AKT1 indirectly activates 144231474 [SLC2A5].
GNAT3 activates PLCB1 group (PLCB1, PLCB4, PLCB3, PLCB2).
PLCB1 group activates Diacylglycerol.
Diacylglycerol activates PRKCB.
PRKCB indirectly activates SLC2A2.

Genes
HK3 (144225957): hexokinase [K00844; EC 2.7.1.1]
HK2 (144233386): hexokinase [K00844; EC 2.7.1.1]
144243456: hexokinase [K00844; EC 2.7.1.1]
HK1 (144243557): hexokinase [K00844; EC 2.7.1.1]
PIK3CB (144225483): phosphatidylinositol-4,5-bisphosphate 3-kinase catalytic subunit alpha/beta/delta [K00922; EC 2.7.1.153]
PIK3CD (144231399): phosphatidylinositol-4,5-bisphosphate 3-kinase catalytic subunit alpha/beta/delta [K00922; EC 2.7.1.153]
PIK3CA (144236923): phosphatidylinositol-4,5-bisphosphate 3-kinase catalytic subunit alpha/beta/delta [K00922; EC 2.7.1.153]
G6PC3 (144217926): glucose-6-phosphatase [K01084; EC 3.1.3.9]
G6PC2 (144220760): glucose-6-phosphatase [K01084; EC 3.1.3.9]
G6PC1 (144244086): glucose-6-phosphatase [K01084; EC 3.1.3.9]
AMY2B (144216661): alpha-amylase [K01176; EC 3.2.1.1]
SI (144221710): sucrase-isomaltase [K01203; EC 3.2.1.48, 3.2.1.10]
LCT (144218058): lactase-phlorizin hydrolase [K01229; EC 3.2.1.108, 3.2.1.62]
FXYD2 (144242466): sodium/potassium-transporting ATPase subunit gamma (FXYD domain-containing ion transport regulator 2) [K01538]
ATP1B2 (144217274): sodium/potassium-transporting ATPase subunit beta [K01540]
ATP1B4 (144225104): sodium/potassium-transporting ATPase subunit beta [K01540]
ATP1B3 (144225499): sodium/potassium-transporting ATPase subunit beta [K01540]
ATP1B1 (144229694): sodium/potassium-transporting ATPase subunit beta [K01540]
PIK3R3 (144221580): phosphoinositide-3-kinase regulatory subunit alpha/beta/delta [K02649]
PIK3R1 (144239466): phosphoinositide-3-kinase regulatory subunit alpha/beta/delta [K02649]
PIK3R2 (144242202): phosphoinositide-3-kinase regulatory subunit alpha/beta/delta [K02649]
AKT3 (144229726): RAC serine/threonine-protein kinase [K04456; EC 2.7.11.1]
AKT2 (144239761): RAC serine/threonine-protein kinase [K04456; EC 2.7.11.1]
AKT1 (144241842): RAC serine/threonine-protein kinase [K04456; EC 2.7.11.1]
CACNA1D (144219454): voltage-dependent calcium channel L type alpha-1D [K04851]
PLCB1 (144219189): phosphatidylinositol phospholipase C, beta [K05858; EC 3.1.4.11]
PLCB4 (144219198): phosphatidylinositol phospholipase C, beta [K05858; EC 3.1.4.11]
PLCB3 (144227830): phosphatidylinositol phospholipase C, beta [K05858; EC 3.1.4.11]
PLCB2 (144231817): phosphatidylinositol phospholipase C, beta [K05858; EC 3.1.4.11]
SLC2A2 (144231218): MFS transporter, SP family, solute carrier family 2 (facilitated glucose transporter), member 2 [K07593]
144231474: MFS transporter, SP family, solute carrier family 2 (facilitated glucose/fructose transporter), member 5 [K08143]
SLC37A4 (144242220): MFS transporter, OPA family, solute carrier family 37 (glycerol-6-phosphate transporter), member 4 [K08171]
144219315: solute carrier family 5 (sodium/glucose cotransporter), member 1 [K14158]
SLC5A1 (144229466): solute carrier family 5 (sodium/glucose cotransporter), member 1 [K14158]
PRKCB (144228651): classical protein kinase C beta type [K19662; EC 2.7.11.13]
GNAT3 (144218590): guanine nucleotide-binding protein G(t) subunit alpha 3 [K19729]
